phaeogem Pelvetia canaliculata: glycogen biosynthesis III (from alpha-maltose 1-phosphate)
Organism: Pelvetia canaliculata
5 reactions and 24 genes.

1. alpha-D-Glucose 1-phosphate 1,6-phosphomutase
   α-D-glucopyranose 1-phosphate ⇌ D-glucopyranose 6-phosphate  (cytosol)
   Genes: (P_canaliculata_contig1855_9349_1) or (P_canaliculata_contig8838_22693_1) or (P_canaliculata_contig1860_9387_1) or (P_canaliculata_contig36_14936_1) or (P_canaliculata_contig10038_98_1) or (P_canaliculata_contig8_21696_1) or (P_canaliculata_contig8_21686_1) or (P_canaliculata_contig143_5518_1 and P_canaliculata_contig1860_9387_1) or (P_canaliculata_contig1837_9285_1)

2. RXN-761
   ADP-α-D-glucose + D-glucopyranose 6-phosphate → α,α-trehalose 6-phosphate + ADP + H+  (cytosol)
   Genes: (P_canaliculata_contig2210_10864_1) or (P_canaliculata_contig595_19151_1 and P_canaliculata_contig176_8920_1) or (P_canaliculata_contig3480_14664_1)

3. Trehalose-6-phosphate phosphohydrolase
   α,α-trehalose 6-phosphate + H2O → α,α-trehalose + phosphate  (cytosol)
   Genes: (P_canaliculata_contig5237_18097_1) or (P_canaliculata_contig2210_10864_1) or (P_canaliculata_contig8885_22742_1) or (P_canaliculata_contig8617_22459_1) or (P_canaliculata_contig7145_20677_1) or (P_canaliculata_contig32447_14110_1 and P_canaliculata_contig1950_9777_1) or (P_canaliculata_contig595_19151_1) or (P_canaliculata_contig21412_10608_1) or (P_canaliculata_contig15942_7364_1) or (P_canaliculata_contig3480_14664_1) or (P_canaliculata_contig595_19151_1 and P_canaliculata_contig176_8920_1) or (P_canaliculata_contig32447_14110_1) or (P_canaliculata_contig1950_9777_1)

4. RXN-18305
   ADP-α-D-glucose + α-D-glucopyranose 1-phosphate → ADP + α-maltose 1-phosphate + H+  (cytosol)
   Genes: P_canaliculata_contig146029_5826_1

5. RXN-18777
   a (1→4)-α-D-glucan → a GlgE-glycogen  (cytosol)
   Genes: P_canaliculata_contig5260_18120_1 and P_canaliculata_contig2002_10073_1

Genes: P_canaliculata_contig1855_9349_1, P_canaliculata_contig8838_22693_1, P_canaliculata_contig1860_9387_1, P_canaliculata_contig36_14936_1, P_canaliculata_contig10038_98_1, P_canaliculata_contig8_21696_1, P_canaliculata_contig8_21686_1, P_canaliculata_contig143_5518_1, P_canaliculata_contig1837_9285_1, P_canaliculata_contig146029_5826_1, P_canaliculata_contig5260_18120_1, P_canaliculata_contig2002_10073_1, P_canaliculata_contig2210_10864_1, P_canaliculata_contig595_19151_1, P_canaliculata_contig176_8920_1, P_canaliculata_contig3480_14664_1, P_canaliculata_contig5237_18097_1, P_canaliculata_contig8885_22742_1, P_canaliculata_contig8617_22459_1, P_canaliculata_contig7145_20677_1, P_canaliculata_contig32447_14110_1, P_canaliculata_contig1950_9777_1, P_canaliculata_contig21412_10608_1, P_canaliculata_contig15942_7364_1